AGORA2 Metakosakonia massiliensis JC163: Reactions with no subsystem
Organism: Metakosakonia massiliensis JC163
1 reaction.

- 0.0079397 10-Formyltetrahydrofolate + 0.0079397 2-Demethylmenaquinone 8 + 0.0079397 5-Methyltetrahydrofolate + 0.0079397 acyl carrier protein + 0.0018061 Peptidoglycan polymer (n subunits) + 0.0079397 Adenosylcobalamin + 0.26756 L-alanine + 0.0079397 S-Adenosyl-L-methionine + 0.1934 L-arginine + 0.14833 L-asparagine + 0.14833 L-aspartate + 41.2914 ATP + 0.0079397 calcium(2+) + 0.0079397 Chloride + 0.0085871 cardiolipin (tetraoctadecanoyl, n-C18:0) + 0.0085871 cardiolipin (14-methyl-hexadecanoyl, anteiso-C17) + 0.0085871 cardiolipin (15-methyl-hexadecanoyl, iso-C17) + 0.0079397 Coenzyme A + 0.0079397 Co2+ + 0.025039 core oligosaccharide lipid A + 0.026124 CTP + 0.0079397 Cu2+ + 0.056954 L-cysteine + 0.012205 dATP + 0.014667 dCTP + 0.014667 dGTP + DNA replication + 0.02504 dTDP-L-rhamnose + 0.012205 dTTP + 0.0079397 Flavin adenine dinucleotide oxidized + 0.0079397 Fe2+ + 0.0079397 Fe3+ + 0.261 L-glutamine + 0.261 L-glutamate + 0.40933 Glycine + 0.0079397 Reduced glutathione + 0.042403 GTP + 41.257 proton + 0.081948 L-histidine + 0.27043 L-isoleucine + 0.0079397 potassium + 0.02504 KDO(2)-lipid IV(A) with laurate + 0.34746 L-leucine + 0.3237 L-lysine + 0.1135 L-methionine + 0.0079397 magnesium + 0.0079397 Mn2+ + 0.0079397 Menaquinone 8 + 0.0079397 Nicotinamide adenine dinucleotide + 0.0079397 Nicotinamide adenine dinucleotide phosphate + 0.0085871 phosphatidylethanolamine (dioctadecanoyl, n-C18:0) + 0.0085871 Phosphatidylethanolamine (14-methyl-hexadecanoyl, anteiso-C17) + 0.0085871 Phosphatidylethanolamine (15-methyl-hexadecanoyl, iso-C17) + 0.0085871 Phosphatidylglycerol (dioctadecanoyl, n-C18:0) + 0.0085871 Phosphatidylglycerol (14-methyl-hexadecanoyl, anteiso-C17) + 0.0085871 Phosphatidylglycerol (15-methyl-hexadecanoyl, iso-C17) + 0.17619 L-phenylalanine + 0.0079397 Protoheme + 0.16103 L-proline + Protein biosynthesis + 0.0079397 Putrescine + 0.0079397 Pyridoxal 5-phosphate + 0.0079397 Ubiquinone-8 + 0.0079397 Riboflavin + RNA transcription + 0.21675 L-serine + 0.0079397 Siroheme + 0.0079397 sulfate + 0.0079397 Spermidine + 0.0079397 5,6,7,8-Tetrahydrofolate + 0.0079397 Thiamine diphosphate + 0.18684 L-threonine + 0.054496 L-tryptophan + 0.11104 L-tyrosine + 0.0018061 Undecaprenyl diphosphate + 0.028225 UTP + 0.30772 L-valine + 0.0079397 Zinc -> 0.0072242 Peptidoglycan polymer (n-1 subunits) + 41.257 ADP + 0.0079397 apoprotein + Produced biomass + 0.0079397 Cobinamide + 0.0079397 5,6-Dimethylbenzimidazole + 45.354 Water + 41.2491 hydrogenphosphate + 0.18489 Diphosphate in the cytoplasm. bio1, no gene assigned.